Organism: Eragrostis curvula
Source: MapMan bin assignment (PLAZA 5.0)

Genes assigned to this bin (2):
- EJB05_57446
- EJB05_15494

MapMan bin: DNA damage response > nonhomologous end-joining (NHEJ) repair > Ku70-Ku80 helicase complex > component KU70
Identifier: 14.4.1.1
Parent bin: DNA damage response > nonhomologous end-joining (NHEJ) repair > Ku70-Ku80 helicase complex
